L-threonine degradation via oxydo-reductase pathway in Pedobacter kyungheensis

Class: Amino-acid degradation. Proteins placed by automatic annotation (unreviewed entries).

Sub-pathway: glycine from L-threonine
Step 2 of 2: glycine C-acetyltransferase (EC 2.3.1.29). Genes: kbl (OC25_14695, A0A0C1FJ50)
  glycine + acetyl-CoA = (2S)-2-amino-3-oxobutanoate + CoA [RHEA:20736]
